Organism: Rhizomicrobium palustre. Proteins placed by automatic annotation (unreviewed entries).

Other members. Genes: efp (FHS83_001846, A0A846MY46), efp (FHS83_002016, A0A846MYJ4)

Pathway: polypeptide chain elongation (protein biosynthesis) in Rhizomicrobium palustre.
